Transport in Avrilella dinanensis
Subsystem of 2008672.3 (emmamglass/ProbioticsAndWomensHealth), a genome-scale metabolic model of Avrilella dinanensis. It holds 47 reactions.
The model file names no subsystems; reactions are grouped by the subsystem or pathway that their identifiers have in BiGG, VMH, KEGG or MetaCyc, so a group may be only a fragment of its pathway.

reaction | equation | compartment | EC | gene rule | PMID
L-tyrosine transport via diffusion (extracellular to periplasm) | L-Tyrosine [extracellular] <-> L-Tyrosine [cytosol] | several | - | - | -
Glucose-1-phosphate transport via phosphate antiport | Glucose-1-phosphate [extracellular] + 2 Phosphate [extracellular] <-> 2 Phosphate [cytosol] + Glucose-1-phosphate [cytosol] | several | - | - | -
D-Glucose 1-phosphate transport via proton symport | H+ [extracellular] + Glucose-1-phosphate [extracellular] <-> H+ [cytosol] + Glucose-1-phosphate [cytosol] | several | - | - | -
deoxycytidine transport via diffusion (extracellular to periplasm) | Deoxycytidine [extracellular] <-> Deoxycytidine [cytosol] | several | - | - | -
ATP phosphohydrolase (polar-amino-acid-importing) | H2O [extracellular] + ATP [cytosol] + L-Tyrosine [extracellular] -> ADP [cytosol] + Phosphate [cytosol] + H+ [cytosol] + L-Tyrosine [cytosol] | several | 3.6.3.21 | - | -
tryptophan uptake | L-Tryptophan [extracellular] <-> L-Tryptophan [cytosol] | several | - | - | -
Pantothenate transport via diffusion (extracellular to periplasm) | PAN [extracellular] <-> PAN [cytosol] | several | - | - | -
Chloride/Proton Antiport | 2 Cl- [extracellular] + H+ [extracellular] <-> H+ [cytosol] + 2 Cl- [cytosol] | several | - | - | -
manganese transport in via permease (no H+) | Mn2+ [extracellular] <-> Mn2+ [cytosol] | several | - | - | -
Cotransport of L-methionine and H+ | 2 L-Methionine [extracellular] + 2 H+ [extracellular] <-> 2 L-Methionine [cytosol] + 2 H+ [cytosol] | several | - | - | -
Tetrathionate Reductase | Tetrathionate [extracellular] + methymenaquinol 7 [extracellular] <-> methylmenaquinone 7 [cytosol] + 2 H2S2O3 [cytosol] | several | - | - | -
Trithionate Reductase | Trithionate [extracellular] + Ubiquinol-8 [extracellular] <-> Sulfite [cytosol] + H2S2O3 [cytosol] + Ubiquinone-8 [cytosol] | several | - | - | -
sulfate transport exchange via proton symport | Sulfite [extracellular] + H+ [extracellular] <-> H+ [cytosol] + Sulfite [cytosol] | several | - | - | -
Sulfite Reductase (methylmenaquinone) | Sulfite [extracellular] + 3 methymenaquinol 7 [extracellular] <-> 3 H2O [cytosol] + H2S [cytosol] + 3 methylmenaquinone 7 [cytosol] | several | - | - | -
deoxyguanosine transport via diffusion (extracellular to periplasm) | Deoxyguanosine [extracellular] <-> Deoxyguanosine [cytosol] | several | - | - | -
Light_rxn_1 | 2 NADPH [cytosol] + O2 [cytosol] + 14 H+ [cytosol] -> 2 H2O [extracellular] + 2 NADP [cytosol] + 12 H+ [extracellular] | several | - | - | -
Riboflavin permease | Riboflavin [extracellular] <-> Riboflavin [cytosol] | several | - | - | -
nitrite transport out via proton antiport | Nitrite [extracellular] + H+ [extracellular] <-> H+ [cytosol] + Nitrite [cytosol] | several | - | - | -
Thiamine transport via diffusion (extracellular to periplasm) | Thiamin [extracellular] <-> Thiamin [cytosol] | several | - | - | -
deoxyadenosine transport via diffusion (extracellular to periplasm) | Deoxyadenosine [extracellular] <-> Deoxyadenosine [cytosol] | several | - | - | -
sulfate transport via sodium symport | 2 Na+ [extracellular] + Sulfate [extracellular] <-> 2 Na+ [cytosol] + Sulfate [cytosol] | several | - | - | -
TRANS-RXN0-240.cp | BIOT [extracellular] <-> BIOT [cytosol] | several | - | - | -
Nitrite reductase (Ubiquinol-8) | 3 Ubiquinol-8 [extracellular] + H+ [extracellular] + Nitrite [extracellular] -> 2 H2O [cytosol] + NH3 [cytosol] + 3 Ubiquinone-8 [cytosol] | several | - | - | -
Nicotinamide Transport | Nicotinamide [extracellular] <-> Nicotinamide [cytosol] | several | - | - | -
Trans-Rxnbwi-115362.Ce.Maizeexp.Val_Val | L-Valine [extracellular] <-> L-Valine [cytosol] | several | - | - | -
Tetrathionate transport in via proton symport | Tetrathionate [extracellular] + H+ [extracellular] <-> H+ [cytosol] + Tetrathionate [cytosol] | several | - | - | -
Folate Transport (Plasma Membrane) | Folate [extracellular] <-> Folate [cytosol] | several | - | - | -
calcium (Ca+2) transport via diffusion (extracellular to periplasm) | Ca2+ [extracellular] <-> Ca2+ [cytosol] | several | - | - | -
Vitamin B6 Transport (Plasma Membrane) | Pyridoxol [extracellular] <-> Pyridoxol [cytosol] | several | - | - | -
Mg2+-Importing Atpase | Mg [extracellular] + H2O [extracellular] + ATP [cytosol] -> ADP [cytosol] + Phosphate [cytosol] + H+ [cytosol] + Mg [cytosol] | several | 3.6.3.2, 7.2.2.m | - | -
Cotransport of L-histidine and H+ | 2 L-Histidine [extracellular] + 2 H+ [extracellular] <-> 2 H+ [cytosol] + 2 L-Histidine [cytosol] | several | - | - | -
Cotransport of L-phenylalanine and H+ | 2 L-Phenylalanine [extracellular] + 2 H+ [extracellular] <-> 2 L-Phenylalanine [cytosol] + 2 H+ [cytosol] | several | - | - | -
Cotransport of L-leucine and H+ | 2 H+ [extracellular] + 2 L-Leucine [extracellular] <-> 2 H+ [cytosol] + 2 L-Leucine [cytosol] | several | - | - | -
cobalt (Co+2) transport via diffusion (extracellular to periplasm) | Co2+ [extracellular] <-> Co2+ [cytosol] | several | - | - | -
N-carbomoyl-L-aspartate transport, diffusion | N-Carbamoyl-L-aspartate [extracellular] <-> N-Carbamoyl-L-aspartate [cytosol] | several | - | - | -
Trans-Rxnbwi-115637.Ce.Maizeexp.Ile_Ile | H+ [extracellular] + L-Isoleucine [extracellular] <-> H+ [cytosol] + L-Isoleucine [cytosol] | several | - | - | -
Cotransport of L-cysteine and H+ | 2 H+ [extracellular] + 2 L-Cysteine [extracellular] <-> 2 H+ [cytosol] + 2 L-Cysteine [cytosol] | several | - | - | -
Cotransport of L-serine and H+ | 2 L-Serine [extracellular] + 2 H+ [extracellular] <-> 2 L-Serine [cytosol] + 2 H+ [cytosol] | several | - | - | -
L-asparagine transport via ABC system (periplasm) | H2O [extracellular] + ATP [cytosol] + L-Asparagine [extracellular] -> ADP [cytosol] + Phosphate [cytosol] + H+ [cytosol] + L-Asparagine [cytosol] | several | 3.6.3.21 | - | -
sodium independent glutamine/arginine exchange | L-Arginine [extracellular] + L-Glutamine [extracellular] <-> L-Arginine [cytosol] + L-Glutamine [cytosol] | several | - | - | -
Atp Phosphohydrolase (Polar-Amino-Acid-Importing) | L-Lysine [extracellular] + H2O [extracellular] + ATP [cytosol] -> ADP [cytosol] + Phosphate [cytosol] + L-Lysine [cytosol] + H+ [cytosol] | several | 3.6.3.21 | - | -
Trans-Rxnbwi-115637.Ce.Maizeexp.Thr_Thr | H+ [extracellular] + L-Threonine [extracellular] <-> H+ [cytosol] + L-Threonine [cytosol] | several | - | - | -
D-Glucose Transport Via Pep:Pyr Pts | D-Glucose [extracellular] + Phosphoenolpyruvate [cytosol] -> Pyruvate [cytosol] + D-glucose-6-phosphate [cytosol] | several | - | - | -
- | L-Glutamate [extracellular] + L-Proline [extracellular] <-> L-Glutamate [cytosol] + L-Proline [cytosol] | several | - | - | -
Cotransport of L-alanine and H+ | 2 L-Alanine [extracellular] + 2 H+ [extracellular] <-> 2 L-Alanine [cytosol] + 2 H+ [cytosol] | several | - | - | -
Cotransport of L-glycine and H+ | 2 Glycine [extracellular] + 2 H+ [extracellular] <-> 2 Glycine [cytosol] + 2 H+ [cytosol] | several | - | - | -
Aspartate transport via proton symport (2 H) (periplasm) | L-Aspartate [extracellular] + 2 H+ [extracellular] <-> L-Aspartate [cytosol] + 2 H+ [cytosol] | several | - | - | -